MapMan bin: Vesicle trafficking > post-Golgi trafficking > vesicle tethering
Species: Carica papaya
Database: MapMan bin assignment (PLAZA 5.0)
Identifier: 22.3.4
Parent bin: Vesicle trafficking > post-Golgi trafficking
Child terms with annotated genes: Vesicle trafficking > post-Golgi trafficking > vesicle tethering > RAB-GTPase activities (33); Vesicle trafficking > post-Golgi trafficking > vesicle tethering > Golgin-mediated tethering (10); Vesicle trafficking > post-Golgi trafficking > vesicle tethering > RAB-GTPase activation (14); Vesicle trafficking > post-Golgi trafficking > vesicle tethering > RAB-GTPase guanyl-nucleotide exchange (1); Vesicle trafficking > post-Golgi trafficking > vesicle tethering > RAB-GTPase membrane association (16); Vesicle trafficking > post-Golgi trafficking > vesicle tethering > RAB5-RAB7-dependent pathway (9); Vesicle trafficking > post-Golgi trafficking > vesicle tethering > TRAPP-II complex-specific components (5); Vesicle trafficking > post-Golgi trafficking > vesicle tethering > TRAPP-III-complex-specific components (5); Vesicle trafficking > post-Golgi trafficking > vesicle tethering > GARP/EARP complexes (7); Vesicle trafficking > post-Golgi trafficking > vesicle tethering > HOPS/CORVET tethering complexes (16)

Vesicle trafficking > post-Golgi trafficking > vesicle tethering > RAB-GTPase activities (33):
Cpa.g.sc190.28, Cpa.g.sc26.123, Cpa.g.sc77.25, Cpa.g.sc52.66, Cpa.g.sc55.84, Cpa.g.sc130.67, Cpa.g.sc92.90, Cpa.g.sc42.161, Cpa.g.sc53.163, Cpa.g.sc245.1, Cpa.g.sc27.195, Cpa.g.sc3.407, Cpa.g.sc96.70, Cpa.g.sc163.30, Cpa.g.sc81.59, Cpa.g.sc191.15, Cpa.g.sc230.2, Cpa.g.sc62.138, Cpa.g.sc27.257, Cpa.g.sc672.4, Cpa.g.sc131.82, Cpa.g.sc7.11, Cpa.g.sc85.114, Cpa.g.c41614, Cpa.g.sc5.161,
Cpa.g.sc7.93, Cpa.g.sc904.6, Cpa.g.sc810.6, Cpa.g.sc53.125, Cpa.g.sc131.26, Cpa.g.sc22.63, Cpa.g.sc113.9, Cpa.g.sc90.61

Vesicle trafficking > post-Golgi trafficking > vesicle tethering > Golgin-mediated tethering (10):
Cpa.g.sc108.76, Cpa.g.sc11.59, Cpa.g.sc13.20, Cpa.g.sc1414.4, Cpa.g.sc1513.1, Cpa.g.sc3.408, Cpa.g.sc40.63, Cpa.g.sc40.64, Cpa.g.sc40.65, Cpa.g.sc55.186

Vesicle trafficking > post-Golgi trafficking > vesicle tethering > RAB-GTPase activation (14):
Cpa.g.sc179.54 Cpa.g.sc83.12 Cpa.g.sc3.131 Cpa.g.c27842.3 Cpa.g.sc1.293 Cpa.g.sc114.59 Cpa.g.sc132.75 Cpa.g.sc9.333 Cpa.g.sc46.33 Cpa.g.sc3.130 Cpa.g.sc332.4 Cpa.g.sc165.28 Cpa.g.sc1040.2 Cpa.g.sc97.51

Vesicle trafficking > post-Golgi trafficking > vesicle tethering > RAB-GTPase guanyl-nucleotide exchange (1):
Cpa.g.sc0.161

Vesicle trafficking > post-Golgi trafficking > vesicle tethering > RAB-GTPase membrane association (16):
Cpa.g.c34457.1 Cpa.g.c39765 Cpa.g.sc12.62 Cpa.g.sc131.49 Cpa.g.sc19.117 Cpa.g.sc2.353 Cpa.g.sc365.1 Cpa.g.sc5.237 Cpa.g.sc50.7 Cpa.g.sc52.140 Cpa.g.sc55.30 Cpa.g.sc56.41 Cpa.g.sc617.2 Cpa.g.sc622.2 Cpa.g.sc9.238 Cpa.g.sc93.20

Vesicle trafficking > post-Golgi trafficking > vesicle tethering > RAB5-RAB7-dependent pathway (9):
Cpa.g.sc167.2, Cpa.g.sc216.2, Cpa.g.sc217.13, Cpa.g.sc249.17, Cpa.g.sc362.1, Cpa.g.sc53.125, Cpa.g.sc810.6, Cpa.g.sc828.2, Cpa.g.sc904.6

Vesicle trafficking > post-Golgi trafficking > vesicle tethering > TRAPP-II complex-specific components (5):
Cpa.g.sc5.276, Cpa.g.sc80.100, Cpa.g.sc27.66, Cpa.g.sc187.29, Cpa.g.sc20.100

Vesicle trafficking > post-Golgi trafficking > vesicle tethering > TRAPP-III-complex-specific components (5):
Cpa.g.sc104.16, Cpa.g.sc104.18, Cpa.g.sc20.228, Cpa.g.sc365.8, Cpa.g.sc6.347

Vesicle trafficking > post-Golgi trafficking > vesicle tethering > GARP/EARP complexes (7):
- Cpa.g.sc47.20
- Cpa.g.sc47.18
- Cpa.g.sc18.42
- Cpa.g.sc122.39
- Cpa.g.sc192.16
- Cpa.g.sc249.10
- Cpa.g.sc47.22

Vesicle trafficking > post-Golgi trafficking > vesicle tethering > HOPS/CORVET tethering complexes (16):
- Cpa.g.sc1294.1
- Cpa.g.sc1294.3
- Cpa.g.sc1603.2
- Cpa.g.sc193.10
- Cpa.g.sc193.6
- Cpa.g.sc202.3
- Cpa.g.sc21.90
- Cpa.g.sc21.91
- Cpa.g.sc21.92
- Cpa.g.sc211.13
- Cpa.g.sc34.88
- Cpa.g.sc34.89
- Cpa.g.sc47.25
- Cpa.g.sc47.26
- Cpa.g.sc648.4
- Cpa.g.sc912.1
